Organism: Olea europaea
Source: MapMan bin assignment (PLAZA 5.0)

Genes assigned to this bin (1):
- Oeu002012.3

MapMan bin: External stimuli response > drought > stomatal closure signalling > histone methylase (CAU1/PRMT5)
Identifier: 26.5.1.1
Parent bin: External stimuli response > drought > stomatal closure signalling
